A KEGG organism pathway
Organism: Crassaminicella thermophila (Prokaryotes > Bacteria > Clostridia > Crassaminicella)
The steps and any description are KEGG's general ones. This genome's genes are matched to them by orthology.

[Reaction sequence 1]
Step 1: Chorismate => Anthranilate. Chorismate + Ammonia <=> Anthranilate + Pyruvate + H2O (R00985, EC 4.1.3.27). Catalysed by anthranilate synthase component I: trpE (FQB35_04910); anthranilate synthase component II: FQB35_04915. Alternatively: Chorismate + L-Glutamine <=> Anthranilate + Pyruvate + L-Glutamate (R00986, EC 4.1.3.27). Catalysed by anthranilate synthase component I: trpE; anthranilate synthase component II: FQB35_04915.
Step 2: Anthranilate <=> N-(5-Phospho-D-ribosyl)anthranilate. N-(5-Phospho-D-ribosyl)anthranilate + Diphosphate <=> Anthranilate + 5-Phospho-alpha-D-ribose 1-diphosphate (R01073, EC 2.4.2.18). Catalysed by anthranilate phosphoribosyltransferase: trpD (FQB35_04920).
Step 3: N-(5-Phospho-D-ribosyl)anthranilate <=> 1-(2-Carboxyphenylamino)-1-deoxy-D-ribulose 5-phosphate (R03509, EC 5.3.1.24). Catalysed by phosphoribosylanthranilate isomerase: FQB35_04930.
Step 4: 1-(2-Carboxyphenylamino)-1-deoxy-D-ribulose 5-phosphate <=> Indoleglycerol phosphate. 1-(2-Carboxyphenylamino)-1-deoxy-D-ribulose 5-phosphate <=> Indoleglycerol phosphate + CO2 + H2O (R03508, EC 4.1.1.48). Catalysed by indole-3-glycerol phosphate synthase: trpC (FQB35_04925).
Step 5: Indoleglycerol phosphate <=> L-Tryptophan. L-Serine + Indoleglycerol phosphate <=> L-Tryptophan + D-Glyceraldehyde 3-phosphate + H2O (R02722, EC 4.2.1.20). Catalysed by tryptophan synthase alpha chain: FQB35_04940; tryptophan synthase beta chain: trpB (FQB35_04935).

[Reaction sequence 2 (genes listed for only part of it)]
Step 1: Phosphoenolpyruvate + D-Erythrose 4-phosphate => 2-Dehydro-3-deoxy-D-arabino-heptonate 7-phosphate. Phosphoenolpyruvate + D-Erythrose 4-phosphate + H2O <=> 2-Dehydro-3-deoxy-D-arabino-heptonate 7-phosphate + Orthophosphate (R01826, EC 2.5.1.54). Catalysed by 3-deoxy-7-phosphoheptulonate synthase: aroF (FQB35_00800), aroF (FQB35_04905), aroF (FQB35_04945).
Step 2: 2-Dehydro-3-deoxy-D-arabino-heptonate 7-phosphate => 3-Dehydroquinate. 2-Dehydro-3-deoxy-D-arabino-heptonate 7-phosphate <=> 3-Dehydroquinate + Orthophosphate (R03083, EC 4.2.3.4). Catalysed by 3-dehydroquinate synthase: FQB35_04955.
Step 3: 3-Dehydroquinate <=> 3-Dehydroshikimate. 3-Dehydroquinate <=> 3-Dehydroshikimate + H2O (R03084, EC 4.2.1.10). Catalysed by 3-dehydroquinate dehydratase II: aroQ (FQB35_04985).
Step 4: 3-Dehydroshikimate <=> Shikimate. Reaction R02413. No gene is listed for this step.
Step 5: Shikimate => Shikimate 3-phosphate. ATP + Shikimate <=> ADP + Shikimate 3-phosphate (R02412, EC 2.7.1.71). Catalysed by shikimate kinase: FQB35_04980.
Step 6: Shikimate 3-phosphate <=> 5-O-(1-Carboxyvinyl)-3-phosphoshikimate. Phosphoenolpyruvate + Shikimate 3-phosphate <=> Orthophosphate + 5-O-(1-Carboxyvinyl)-3-phosphoshikimate (R03460, EC 2.5.1.19). Catalysed by 3-phosphoshikimate 1-carboxyvinyltransferase: aroA (FQB35_04960).
Step 7: 5-O-(1-Carboxyvinyl)-3-phosphoshikimate => Chorismate. 5-O-(1-Carboxyvinyl)-3-phosphoshikimate <=> Chorismate + Orthophosphate (R01714, EC 4.2.3.5). Catalysed by chorismate synthase: aroC (FQB35_04965).

[Reaction sequence 3]
Step 1: Chorismate <=> Prephenate (R01715, EC 5.4.99.5). Catalysed by chorismate mutase: FQB35_01450; chorismate mutase / prephenate dehydratase: FQB35_04970.
Step 2: Prephenate => Phenylpyruvate. Prephenate <=> Phenylpyruvate + H2O + CO2 (R01373, EC 4.2.1.51). Catalysed by chorismate mutase / prephenate dehydratase: FQB35_04970.
Step 3: Phenylpyruvate <=> L-Phenylalanine. L-Phenylalanine + 2-Oxoglutarate <=> Phenylpyruvate + L-Glutamate (R00694, EC 2.6.1.1, 2.6.1.9). Catalysed by aspartate aminotransferase: FQB35_02780, FQB35_05280, FQB35_13255; histidinol-phosphate aminotransferase: hisC (FQB35_05745); aspartate aminotransferase: FQB35_00990.

[Reaction sequence 4]
Step 1: Chorismate <=> Prephenate. Reaction R01715 (FQB35_01450, FQB35_04970), as in step 1 of reaction sequence 3.
Step 2: Prephenate <=> 3-(4-Hydroxyphenyl)pyruvate. Prephenate + NAD+ <=> 3-(4-Hydroxyphenyl)pyruvate + CO2 + NADH + H+ (R01728, EC 1.3.1.12). Catalysed by prephenate dehydrogenase: FQB35_04950.
Step 3: 3-(4-Hydroxyphenyl)pyruvate <=> L-Tyrosine. L-Tyrosine + 2-Oxoglutarate <=> 3-(4-Hydroxyphenyl)pyruvate + L-Glutamate (R00734, EC 2.6.1.1, 2.6.1.9). Catalysed by aspartate aminotransferase: FQB35_02780, FQB35_05280, FQB35_13255; histidinol-phosphate aminotransferase: hisC; aspartate aminotransferase: FQB35_00990.

[Further reactions]
  L-Arogenate => L-Phenylalanine. L-Arogenate <=> L-Phenylalanine + H2O + CO2 (R00691, EC 4.2.1.51). Catalysed by chorismate mutase / prephenate dehydratase: FQB35_04970.
  Indoleglycerol phosphate <=> Indole. Indoleglycerol phosphate <=> Indole + D-Glyceraldehyde 3-phosphate (R02340, EC 4.2.1.20). Catalysed by tryptophan synthase alpha chain: FQB35_04940; tryptophan synthase beta chain: trpB.
  Indole => L-Tryptophan. L-Serine + Indole <=> L-Tryptophan + H2O (R00674, EC 4.2.1.20). Catalysed by tryptophan synthase alpha chain: FQB35_04940; tryptophan synthase beta chain: trpB.

The pathway described above: Phenylalanine, tyrosine and tryptophan biosynthesis - Crassaminicella thermophila
KEGG pathway crs00400
Class: Metabolism > Amino acid metabolism

[Modules complete in this genome]
  Tryptophan biosynthesis, chorismate => tryptophan (M00023)
